Valine, leucine and isoleucine biosynthesis - Stigmatella aurantiaca
KEGG pathway sur00290
Organism: Stigmatella aurantiaca (Prokaryotes > Bacteria > Myxococcota > Stigmatella)
Projected from a reference pathway through KEGG orthologs, so not all of it need apply to this organism.
Class: Metabolism > Amino acid metabolism

Valine/isoleucine biosynthesis, pyruvate => valine / 2-oxobutanoate => isoleucine (module M00019, complete in this genome):
1. Pyruvate => (S)-2-Acetolactate. (S)-2-Acetolactate + CO2 <=> 2 Pyruvate (R00226, EC 2.2.1.6). Catalysed by acetolactate synthase I/II/III large subunit: alsS (STAUR_5347), ilvB (STAUR_6803); acetolactate synthase I/III small subunit: ilvN (STAUR_6804).
2. (S)-2-Acetolactate <=> 3-Hydroxy-3-methyl-2-oxobutanoic acid (R05071, EC 1.1.1.86). Catalysed by ketol-acid reductoisomerase: ilvC (STAUR_6806).
3. 3-Hydroxy-3-methyl-2-oxobutanoic acid <=> (R)-2,3-Dihydroxy-3-methylbutanoate. (R)-2,3-Dihydroxy-3-methylbutanoate + NADP+ <=> 3-Hydroxy-3-methyl-2-oxobutanoic acid + NADPH + H+ (R04440, EC 1.1.1.86). Catalysed by ketol-acid reductoisomerase: ilvC.
* Alternative to steps 2-3: (S)-2-Acetolactate => (R)-2,3-Dihydroxy-3-methylbutanoate. (R)-2,3-Dihydroxy-3-methylbutanoate + NADP+ <=> (S)-2-Acetolactate + NADPH + H+ (R04439, EC 1.1.1.86). Catalysed by ketol-acid reductoisomerase: ilvC.
4. (R)-2,3-Dihydroxy-3-methylbutanoate => 3-Methyl-2-oxobutanoic acid. (R)-2,3-Dihydroxy-3-methylbutanoate <=> 3-Methyl-2-oxobutanoic acid + H2O (R04441, EC 4.2.1.9). Catalysed by dihydroxy-acid dehydratase: ilvD (STAUR_2011).
5. 3-Methyl-2-oxobutanoic acid => L-Valine. L-Valine + 2-Oxoglutarate <=> 3-Methyl-2-oxobutanoic acid + L-Glutamate (R01214, EC 2.6.1.42). Catalysed by branched-chain amino acid aminotransferase: STAUR_0785, ilvE (STAUR_5122), STAUR_6805.
6. New starting compound: 2-Oxobutanoate => (S)-2-Aceto-2-hydroxybutanoate. Pyruvate + 2-Oxobutanoate <=> (S)-2-Aceto-2-hydroxybutanoate + CO2 (R08648, EC 2.2.1.6). Catalysed by acetolactate synthase I/II/III large subunit: alsS, ilvB; acetolactate synthase I/III small subunit: ilvN.
7. (S)-2-Aceto-2-hydroxybutanoate <=> (R)-3-Hydroxy-3-methyl-2-oxopentanoate (R05069, EC 1.1.1.86). Catalysed by ketol-acid reductoisomerase: ilvC.
8. (R)-3-Hydroxy-3-methyl-2-oxopentanoate <=> (R)-2,3-Dihydroxy-3-methylpentanoate. (R)-2,3-Dihydroxy-3-methylpentanoate + NADP+ <=> (R)-3-Hydroxy-3-methyl-2-oxopentanoate + NADPH + H+ (R05068, EC 1.1.1.86). Catalysed by ketol-acid reductoisomerase: ilvC.
9. (R)-2,3-Dihydroxy-3-methylpentanoate => (S)-3-Methyl-2-oxopentanoic acid. (R)-2,3-Dihydroxy-3-methylpentanoate <=> (S)-3-Methyl-2-oxopentanoic acid + H2O (R05070, EC 4.2.1.9). Catalysed by dihydroxy-acid dehydratase: ilvD.
10. (S)-3-Methyl-2-oxopentanoic acid => L-Isoleucine. L-Isoleucine + 2-Oxoglutarate <=> (S)-3-Methyl-2-oxopentanoic acid + L-Glutamate (R02199, EC 2.6.1.42). Catalysed by branched-chain amino acid aminotransferase: STAUR_0785, ilvE, STAUR_6805.

Leucine biosynthesis, 2-oxoisovalerate => 2-oxoisocaproate (module M00432, complete in this genome):
1. 3-Methyl-2-oxobutanoic acid + Acetyl-CoA => alpha-Isopropylmalate. alpha-Isopropylmalate + CoA <=> Acetyl-CoA + 3-Methyl-2-oxobutanoic acid + H2O (R01213, EC 2.3.3.13). Catalysed by 2-isopropylmalate synthase: leuA (STAUR_3608).
2. alpha-Isopropylmalate <=> (2R,3S)-3-Isopropylmalate. alpha-Isopropylmalate <=> 2-Isopropylmaleate + H2O (R03968, EC 4.2.1.33). Catalysed by 3-isopropylmalate/(R)-2-methylmalate dehydratase large subunit: leuC (STAUR_3607); 3-isopropylmalate/(R)-2-methylmalate dehydratase small subunit: STAUR_3606. Then: (2R,3S)-3-Isopropylmalate <=> 2-Isopropylmaleate + H2O (R04001, EC 4.2.1.33). Catalysed by 3-isopropylmalate/(R)-2-methylmalate dehydratase large subunit: leuC; 3-isopropylmalate/(R)-2-methylmalate dehydratase small subunit: STAUR_3606.
3. (2R,3S)-3-Isopropylmalate => 4-Methyl-2-oxopentanoate. (2R,3S)-3-Isopropylmalate + NAD+ <=> (2S)-2-Isopropyl-3-oxosuccinate + NADH + H+ (R04426, EC 1.1.1.85). Catalysed by 3-isopropylmalate dehydrogenase: leuB (STAUR_3605), STAUR_4874. Then: 4-Methyl-2-oxopentanoate + CO2 <=> (2S)-2-Isopropyl-3-oxosuccinate (R01652). Non-enzymatic.

Isoleucine biosynthesis, pyruvate => 2-oxobutanoate (module M00535, partly present):
1. Pyruvate => (R)-2-Methylmalate. Reaction R07399. No gene is listed for this step.
2. (R)-2-Methylmalate => 2-Methylmaleate. (R)-2-Methylmalate <=> 2-Methylmaleate + H2O (R03896, EC 4.2.1.35). Catalysed by 3-isopropylmalate/(R)-2-methylmalate dehydratase large subunit: leuC; 3-isopropylmalate/(R)-2-methylmalate dehydratase small subunit: STAUR_3606.
3. 2-Methylmaleate => D-erythro-3-Methylmalate. 2-Methylmaleate + H2O <=> D-erythro-3-Methylmalate (R03898, EC 4.2.1.35). Catalysed by 3-isopropylmalate/(R)-2-methylmalate dehydratase large subunit: leuC; 3-isopropylmalate/(R)-2-methylmalate dehydratase small subunit: STAUR_3606.
4. D-erythro-3-Methylmalate => 2-Oxobutanoate. 2-Oxobutanoate + CO2 + NADH + H+ <=> D-erythro-3-Methylmalate + NAD+ (R00994, EC 1.1.1.85). Catalysed by 3-isopropylmalate dehydrogenase: leuB, STAUR_4874.

Further reactions:
* L-Threonine => 2-Oxobutanoate. L-Threonine <=> 2-Oxobutanoate + Ammonia (R00996, EC 4.3.1.19). Catalysed by threonine dehydratase: ilvA (STAUR_6542).
* L-Leucine <=> 4-Methyl-2-oxopentanoate. L-Leucine + 2-Oxoglutarate <=> 4-Methyl-2-oxopentanoate + L-Glutamate (R01090, EC 2.6.1.42). Catalysed by branched-chain amino acid aminotransferase: STAUR_0785, ilvE, STAUR_6805.

Modules complete in this genome:
* Valine/isoleucine biosynthesis, pyruvate => valine / 2-oxobutanoate => isoleucine (M00019)
* Isoleucine biosynthesis, threonine => 2-oxobutanoate => isoleucine (M00570)
* Leucine biosynthesis, 2-oxoisovalerate => 2-oxoisocaproate (M00432)
